Spermidine biosynthesis in Streptomyces spectabilis

Class: Amine and polyamine biosynthesis. Proteins placed by automatic annotation (unreviewed entries).

Sub-pathway: spermidine from putrescine
Step 1 of 1: spermidine synthase (EC 2.5.1.16). Genes: speE (FHS40_002780, A0A5P2XDX1)
  S-adenosyl 3-(methylsulfanyl)propylamine + putrescine = S-methyl-5'-thioadenosine + spermidine + H(+) [RHEA:12721]
